Organism: Triticum dicoccoides
Source: MapMan bin assignment (PLAZA 5.0)

Genes assigned to this bin (6):
LOC119267734, LOC119318554, LOC119331989, TRIDC2AG073580, TRIDC2BG080270, TRIDC6BG068950

MapMan bin: External stimuli response > pathogen > pattern-triggered immunity (PTI) network > bacterial elicitor response > protein kinase (PCRK)
Identifier: 26.9.1.1.3
Parent bin: External stimuli response > pathogen > pattern-triggered immunity (PTI) network > bacterial elicitor response
